AGORA2 Burkholderia cepacia LO6: Histidine metabolism
Organism: Burkholderia cepacia LO6
18 reactions and 25 genes.

- ATP + 5-Phospho-alpha-D-ribose 1-diphosphate → Diphosphate + 1-(5-Phosphoribosyl)-ATP in the cytosol. ATP phosphoribosyltransferase (EC 2.4.2.17), encoded by Burkholderia_cepacia_LO6__.RAST.CDS.4175 or (unknown gene and Burkholderia_cepacia_LO6__.RAST.CDS.2645).
- H2O + 1-(5-Phosphoribosyl)-ATP → H+ + Diphosphate + 1-(5-Phosphoribosyl)-AMP in the cytosol. phosphoribosyl-ATP pyrophosphatase (EC 3.6.1.31), encoded by Burkholderia_cepacia_LO6__.RAST.CDS.4167 and Burkholderia_cepacia_LO6__.RAST.CDS.4166.
- H2O + 1-(5-Phosphoribosyl)-AMP → 1-(5-Phosphoribosyl)-5-[(5-phosphoribosylamino)methylideneamino]imidazole-4-carboxamide in the cytosol. phosphoribosyl-AMP cyclohydrolase (EC 3.5.4.19), encoded by Burkholderia_cepacia_LO6__.RAST.CDS.4166 and Burkholderia_cepacia_LO6__.RAST.CDS.4167.
- 1-(5-Phosphoribosyl)-5-[(5-phosphoribosylamino)methylideneamino]imidazole-4-carboxamide ⇌ 5-[(5-phospho-1-deoxyribulos-1-ylamino)methylideneamino]-1-(5-phosphoribosyl)imidazole-4-carboxamide in the cytosol. 1-(5-phosphoribosyl)-5-[(5-phosphoribosylamino)methylideneamino)imidazole-4-carboxamide isomerase (EC 5.3.1.16), encoded by Burkholderia_cepacia_LO6__.RAST.CDS.4169.
- L-glutamine + 5-[(5-phospho-1-deoxyribulos-1-ylamino)methylideneamino]-1-(5-phosphoribosyl)imidazole-4-carboxamide → 5-Amino-1-(5-Phospho-D-ribosyl)imidazole-4-carboxamide + D-erythro-1-(Imidazol-4-yl)glycerol 3-phosphate + L-glutamate + H+ in the cytosol. Imidazole-glycerol-3-phosphate synthase (EC 2.4.2.-), encoded by Burkholderia_cepacia_LO6__.RAST.CDS.4168 and Burkholderia_cepacia_LO6__.RAST.CDS.4170.
- D-erythro-1-(Imidazol-4-yl)glycerol 3-phosphate → H2O + 3-(Imidazol-4-yl)-2-oxopropyl phosphate in the cytosol. imidazoleglycerol-phosphate dehydratase (EC 4.2.1.19), encoded by Burkholderia_cepacia_LO6__.RAST.CDS.4172.
- 2-Oxoglutarate + L-Histidinol phosphate ⇌ L-glutamate + 3-(Imidazol-4-yl)-2-oxopropyl phosphate in the cytosol. Histidinol-phosphate aminotransferase (EC 2.6.1.9), encoded by (Burkholderia_cepacia_LO6__.RAST.CDS.4173 or Burkholderia_cepacia_LO6__.RAST.CDS.1549) and unknown gene.
- H2O + N-Formyl-L-glutamate ⇌ Formate + L-glutamate in the cytosol. Nforglu[c] amidohydrolase (EC 3.5.1.68), encoded by Burkholderia_cepacia_LO6__.RAST.CDS.2238.
- H2O + L-Histidinol phosphate → L-Histidinol + phosphate in the cytosol. histidinol-phosphatase (EC 3.1.3.15), encoded by Burkholderia_cepacia_LO6__.RAST.CDS.1642.
- L-Histidinol + NAD+ ⇌ H+ + L-Histidinal + NADH in the cytosol. L-histidinol:NAD+ oxidoreductase, encoded by Burkholderia_cepacia_LO6__.RAST.CDS.4174.
- H2O + L-Histidinal + NAD+ → 2 H+ + L-histidine + NADH in the cytosol. L-histidinal:NAD+ oxidoreductase, encoded by Burkholderia_cepacia_LO6__.RAST.CDS.4174.
- L-histidine → Ammonium + Urocanate in the cytosol. Histidase (EC 4.3.1.3), encoded by Burkholderia_cepacia_LO6__.RAST.CDS.2232.
- H2O + Urocanate → 4-Imidazolone-5-propanoate in the cytosol. Urocanase (EC 4.2.1.49), encoded by Burkholderia_cepacia_LO6__.RAST.CDS.2234.
- 4-Imidazolone-5-propanoate + H2O → N-Formimidoyl-L-glutamate + H+ in the cytosol. Imidazolonepropionase (EC 3.5.2.7), encoded by Burkholderia_cepacia_LO6__.RAST.CDS.2236.
- N-Formimidoyl-L-glutamate + H2O + H+ → Formamide + L-glutamate in the cytosol. formimidoylglutamase (EC 3.5.3.8), no gene assigned.
- N-Formimidoyl-L-glutamate + H2O + H+ ⇌ N-Formyl-L-glutamate + Ammonium in the cytosol. N-Formimino-L-glutamate iminohydrolase (EC 3.5.3.8), encoded by Burkholderia_cepacia_LO6__.RAST.CDS.2237.
- H2O + imidazole-4-acetaldehyde + NAD+ → 2 H+ + imidazol-4-ylacetate + NADH in the cytosol. Imidazole Acetaldeyde Dehydrogenase (EC 1.2.1.3), encoded by Burkholderia_cepacia_LO6__.RAST.CDS.323 or Burkholderia_cepacia_LO6__.RAST.CDS.1253 or Burkholderia_cepacia_LO6__.RAST.CDS.488 or Burkholderia_cepacia_LO6__.RAST.CDS.5248 or Burkholderia_cepacia_LO6__.RAST.CDS.968 or Burkholderia_cepacia_LO6__.RAST.CDS.5945 or Burkholderia_cepacia_LO6__.RAST.CDS.1949.
- H2O + Indole-3-acetamide → indole-3-acetate + Ammonium in the cytosol. iad[c] amidohydrolase (EC 3.5.1.4), encoded by Burkholderia_cepacia_LO6__.RAST.CDS.2726.

Genes: Burkholderia_cepacia_LO6__.RAST.CDS.4175, Burkholderia_cepacia_LO6__.RAST.CDS.2645, Burkholderia_cepacia_LO6__.RAST.CDS.2232, Burkholderia_cepacia_LO6__.RAST.CDS.4174, Burkholderia_cepacia_LO6__.RAST.CDS.1642, Burkholderia_cepacia_LO6__.RAST.CDS.4173, Burkholderia_cepacia_LO6__.RAST.CDS.1549, Burkholderia_cepacia_LO6__.RAST.CDS.4168, Burkholderia_cepacia_LO6__.RAST.CDS.4170, Burkholderia_cepacia_LO6__.RAST.CDS.4172, Burkholderia_cepacia_LO6__.RAST.CDS.323, Burkholderia_cepacia_LO6__.RAST.CDS.1253, Burkholderia_cepacia_LO6__.RAST.CDS.488, Burkholderia_cepacia_LO6__.RAST.CDS.5248, Burkholderia_cepacia_LO6__.RAST.CDS.968, Burkholderia_cepacia_LO6__.RAST.CDS.5945, Burkholderia_cepacia_LO6__.RAST.CDS.1949, Burkholderia_cepacia_LO6__.RAST.CDS.2726, Burkholderia_cepacia_LO6__.RAST.CDS.2236, Burkholderia_cepacia_LO6__.RAST.CDS.2237, Burkholderia_cepacia_LO6__.RAST.CDS.2238, Burkholderia_cepacia_LO6__.RAST.CDS.4166, Burkholderia_cepacia_LO6__.RAST.CDS.4167, Burkholderia_cepacia_LO6__.RAST.CDS.4169, Burkholderia_cepacia_LO6__.RAST.CDS.2234